# Predicted complex CNGB3-DNASE2-KLK2-MOS
Organism: Homo sapiens
Complex Portal accession: CPX-12164

Components:
- DNASE2 (Deoxyribonuclease-2-alpha, UniProt O00115)
- MOS (Proto-oncogene serine/threonine-protein kinase mos, UniProt P00540)
- KLK2 (Kallikrein-2, UniProt P20151)
- CNGB3 (Cyclic nucleotide-gated channel beta-3, UniProt Q9NQW8)

hu.MAP: huMAP3_15077.1
Evidence: machine learning method evidence used in automatic assertion (ECO:0008004)